L-isoleucine biosynthesis in Hydrogenophaga pseudoflava

Class: Amino-acid biosynthesis. Proteins placed by automatic annotation (unreviewed entries).

Sub-pathway: 2-oxobutanoate from L-threonine
Step 1 of 1: threonine ammonia-lyase (EC 4.3.1.19). Genes: ilvA (HPF_20030, A0A4P6X0E6)
  L-threonine = 2-oxobutanoate + NH4(+) [RHEA:22108]

Sub-pathway: L-isoleucine from 2-oxobutanoate
Step 1 of 4: acetolactate synthase (EC 2.2.1.6). Genes: ilvI (HPF_14150, A0A4P6X1B1), ilvH (HPF_14145, A0A4P6X2W5)
  2 pyruvate + H(+) = (2S)-2-acetolactate + CO2 [RHEA:25249]
Step 2 of 4: ketol-acid reductoisomerase (NADP(+)) (EC 1.1.1.86); ketol-acid reductoisomerase [NAD(P)(+)] (EC 1.1.1.383). Genes: ilvC (HPF_14140, A0A4P6WYM2)
  (2R)-2,3-dihydroxy-3-methylbutanoate + NADP(+) = (2S)-2-acetolactate + NADPH + H(+) [RHEA:22068]
  (2R,3R)-2,3-dihydroxy-3-methylpentanoate + NADP(+) = (S)-2-ethyl-2-hydroxy-3-oxobutanoate + NADPH + H(+) [RHEA:13493]
Step 3 of 4: dihydroxy-acid dehydratase (EC 4.2.1.9). Genes: ilvD (HPF_15000, A0A4P6X347)
  (2R,3R)-2,3-dihydroxy-3-methylpentanoate = (S)-3-methyl-2-oxopentanoate + H2O [RHEA:27694]
  (2R)-2,3-dihydroxy-3-methylbutanoate = 3-methyl-2-oxobutanoate + H2O [RHEA:24809]
Step 4 of 4: branched-chain-amino-acid transaminase (EC 2.6.1.42). Genes: ilvE (HPF_01645, A0A4P6WYJ5)
  L-leucine + 2-oxoglutarate = 4-methyl-2-oxopentanoate + L-glutamate [RHEA:18321]
  L-valine + 2-oxoglutarate = 3-methyl-2-oxobutanoate + L-glutamate [RHEA:24813]
  L-isoleucine + 2-oxoglutarate = (S)-3-methyl-2-oxopentanoate + L-glutamate [RHEA:24801]
